# Pyruvate metabolism - Pararhodospirillum photometricum
KEGG pathway rpm00620
Organism: Pararhodospirillum photometricum (Prokaryotes > Bacteria > Alphaproteobacteria > Pararhodospirillum)
Projected from a reference pathway through KEGG orthologs, so not all of it need apply to this organism.
Only part of this genome's gene assignments is listed here.
Class: Metabolism > Carbohydrate metabolism

Pyruvate oxidation, pyruvate => acetyl-CoA (module M00307, complete in this genome):
(1) Pyruvate + Thiamin diphosphate => 2-(alpha-Hydroxyethyl)thiamine diphosphate. Pyruvate + Thiamin diphosphate <=> 2-(alpha-Hydroxyethyl)thiamine diphosphate + CO2 (R00014, EC 1.2.4.1). Catalysed by pyruvate dehydrogenase E1 component subunit alpha: RSPPHO_00213; pyruvate dehydrogenase E1 component subunit beta: RSPPHO_00212.
(2) 2-(alpha-Hydroxyethyl)thiamine diphosphate + Enzyme N6-(lipoyl)lysine <=> [Dihydrolipoyllysine-residue acetyltransferase] S-acetyldihydrolipoyllysine + Thiamin diphosphate (R03270, EC 1.2.4.1). Catalysed by pyruvate dehydrogenase E1 component subunit alpha: RSPPHO_00213; pyruvate dehydrogenase E1 component subunit beta: RSPPHO_00212.
(3) [Dihydrolipoyllysine-residue acetyltransferase] S-acetyldihydrolipoyllysine <=> Acetyl-CoA + Enzyme N6-(dihydrolipoyl)lysine. Reaction R02569.
- Alternative to steps 1-3: Pyruvate => Acetyl-CoA. Pyruvate + CoA + NAD+ <=> Acetyl-CoA + CO2 + NADH + H+ (R00209, EC 1.2.1.104). Catalysed by pyruvate dehydrogenase E1 component subunit alpha: RSPPHO_00213; pyruvate dehydrogenase E1 component subunit beta: RSPPHO_00212; dihydrolipoyl dehydrogenase: RSPPHO_02123, RSPPHO_02150. Alternatively: 2 Reduced ferredoxin + Acetyl-CoA + CO2 + 2 H+ <=> 2 Oxidized ferredoxin + Pyruvate + CoA (R01196, EC 1.2.7.1, 1.2.7.11). Catalysed by 2-oxoglutarate/2-oxoacid ferredoxin oxidoreductase subunit alpha: RSPPHO_02557; 2-oxoglutarate/2-oxoacid ferredoxin oxidoreductase subunit beta: RSPPHO_02556; pyruvate-ferredoxin/flavodoxin oxidoreductase: nifJ (RSPPHO_02736). Alternatively: Pyruvate + CoA + Oxidized flavodoxin <=> Acetyl-CoA + CO2 + Reduced flavodoxin (R10866, EC 1.2.8.1). Catalysed by pyruvate-ferredoxin/flavodoxin oxidoreductase: nifJ.
(4) Enzyme N6-(dihydrolipoyl)lysine <=> Enzyme N6-(lipoyl)lysine. Enzyme N6-(dihydrolipoyl)lysine + NAD+ <=> Enzyme N6-(lipoyl)lysine + NADH + H+ (R07618, EC 1.8.1.4). Catalysed by dihydrolipoyl dehydrogenase: RSPPHO_02123, RSPPHO_02150.

CAM (Crassulacean acid metabolism), dark (module M00168, complete in this genome):
(1) Phosphoenolpyruvate + CO2 => Oxaloacetate. Orthophosphate + Oxaloacetate <=> H2O + Phosphoenolpyruvate + CO2 (R00345, EC 4.1.1.31). Catalysed by phosphoenolpyruvate carboxylase: ppc (RSPPHO_02107).
(2) Oxaloacetate <=> (S)-Malate. (S)-Malate + NAD+ <=> Oxaloacetate + NADH + H+ (R00342, EC 1.1.1.37). Catalysed by malate dehydrogenase: mdh (RSPPHO_02650).

CAM (Crassulacean acid metabolism), light (module M00169, complete in this genome):
(1) (S)-Malate <=> Pyruvate + CO2. (S)-Malate + NADP+ <=> Pyruvate + CO2 + NADPH + H+ (R00216, EC 1.1.1.40). Catalysed by malate dehydrogenase (oxaloacetate-decarboxylating)(NADP+): RSPPHO_00296.
(2) Pyruvate <=> Phosphoenolpyruvate. ATP + Pyruvate + Orthophosphate <=> AMP + Phosphoenolpyruvate + Diphosphate (R00206, EC 2.7.9.1). Catalysed by pyruvate, orthophosphate dikinase: RSPPHO_01903.

Further reactions:
- Phosphoenolpyruvate => Pyruvate. ATP + Pyruvate <=> ADP + Phosphoenolpyruvate (R00200, EC 2.7.1.40). Catalysed by pyruvate kinase: RSPPHO_01330.
- Acetyl phosphate => Acetate. Acetyl phosphate + H2O <=> Acetate + Orthophosphate (R00317, EC 3.6.1.7). Catalysed by acylphosphatase: acyP (RSPPHO_01273).
- Acetate <=> Acetyl adenylate. ATP + Acetate <=> Diphosphate + Acetyl adenylate (R00316, EC 6.2.1.1). Catalysed by acetyl-CoA synthetase: RSPPHO_01840, RSPPHO_02501.
- Acetyl adenylate <=> Acetyl-CoA. Acetyl adenylate + CoA <=> AMP + Acetyl-CoA (R00236, EC 6.2.1.1). Catalysed by acetyl-CoA synthetase: RSPPHO_01840, RSPPHO_02501.
- Acetyl-CoA => Acetoacetyl-CoA. 2 Acetyl-CoA <=> CoA + Acetoacetyl-CoA (R00238, EC 2.3.1.9). Catalysed by acetyl-CoA C-acetyltransferase: RSPPHO_00160, RSPPHO_00502, RSPPHO_02420.
- Acetyl-CoA => (R)-2-Hydroxybutane-1,2,4-tricarboxylate. Acetyl-CoA + H2O + 2-Oxoglutarate <=> (R)-2-Hydroxybutane-1,2,4-tricarboxylate + CoA (R00271, EC 2.3.3.14). Catalysed by homocitrate synthase NifV: RSPPHO_01122.
- Pyruvate => Oxaloacetate. ATP + Pyruvate + HCO3- <=> ADP + Orthophosphate + Oxaloacetate (R00344, EC 6.4.1.1). Catalysed by pyruvate carboxylase: RSPPHO_03092.
- Acetate <=> Acetyl-CoA. Succinyl-CoA + Acetate <=> Acetyl-CoA + Succinate (R10343, EC 2.8.3.18). Catalysed by succinyl-CoA:acetate CoA-transferase: RSPPHO_01082.
- Acetyl-CoA => Malonyl-CoA. ATP + Acetyl-CoA + HCO3- <=> ADP + Orthophosphate + Malonyl-CoA (R00742, EC 6.4.1.2). Catalysed by acetyl-CoA carboxylase, biotin carboxylase subunit: RSPPHO_00976; acetyl-CoA carboxylase carboxyl transferase subunit alpha: RSPPHO_00106; acetyl-CoA carboxylase carboxyl transferase subunit beta: RSPPHO_02317; acetyl-CoA carboxylase biotin carboxyl carrier protein: RSPPHO_00975.
- Acetyl-CoA => alpha-Isopropylmalate. alpha-Isopropylmalate + CoA <=> Acetyl-CoA + 3-Methyl-2-oxobutanoic acid + H2O (R01213, EC 2.3.3.13). Catalysed by 2-isopropylmalate synthase: RSPPHO_01762, RSPPHO_01938, leuA (RSPPHO_03122).
- (R)-Lactate => Pyruvate. (R)-Lactate + 2 Ferricytochrome c <=> Pyruvate + 2 Ferrocytochrome c + 2 H+ (R00197, EC 1.1.2.4). Catalysed by D-lactate dehydrogenase (cytochrome): RSPPHO_01578.
- Phosphoenolpyruvate => Pyruvate. Nucleoside triphosphate + Pyruvate <=> NDP + Phosphoenolpyruvate (R02320, EC 2.7.1.40). Catalysed by pyruvate kinase: RSPPHO_01330.
- Oxaloacetate <=> Phosphoenolpyruvate. GTP + Oxaloacetate <=> GDP + Phosphoenolpyruvate + CO2 (R00431, EC 4.1.1.32). Catalysed by phosphoenolpyruvate carboxykinase (GTP): RSPPHO_00347.
- Oxaloacetate <=> Phosphoenolpyruvate. ITP + Oxaloacetate <=> IDP + Phosphoenolpyruvate + CO2 (R00726, EC 4.1.1.32). Catalysed by phosphoenolpyruvate carboxykinase (GTP): RSPPHO_00347.
- Oxaloacetate => Pyruvate. Oxaloacetate + 2 Sodium cation <=> Pyruvate + CO2 + 2 Sodium cation (R12212, EC 7.2.4.2). Catalysed by carboxybiotin decarboxylase: RSPPHO_02675.
- (S)-Malate <=> Fumarate. (S)-Malate <=> Fumarate + H2O (R01082, EC 4.2.1.2). Catalysed by fumarate hydratase, class I: RSPPHO_02900.
- Ethanol <=> Acetaldehyde. Ethanol + NAD+ <=> Acetaldehyde + NADH + H+ (R00754, EC 1.1.1.1). Catalysed by alcohol dehydrogenase: r-adh (RSPPHO_01356).
- (R)-S-Lactoylglutathione => (R)-Lactate. (R)-S-Lactoylglutathione + H2O <=> Glutathione + (R)-Lactate (R01736, EC 3.1.2.6). Catalysed by hydroxyacylglutathione hydrolase: RSPPHO_01523, gloB (RSPPHO_03039).
- (R)-S-Lactoylglutathione <=> Methylglyoxal. (R)-S-Lactoylglutathione <=> Glutathione + Methylglyoxal (R02530, EC 4.4.1.5). Catalysed by lactoylglutathione lyase: RSPPHO_01329.

Modules complete in this genome:
- CAM (Crassulacean acid metabolism), dark (M00168)
- Pyruvate oxidation, pyruvate => acetyl-CoA (M00307)
- CAM (Crassulacean acid metabolism), light (M00169)
